Carbohydrate-active enzymes of one genome, by CAZy family (locus or protein name [GenBank protein]).
Glycoside Hydrolases (GH) in 50 proteins; GlycosylTransferases (GT) in 42 proteins; Carbohydrate Esterases (CE) in 3 proteins; Carbohydrate-Binding Modules (CBM) in 12 proteins

GH1
  HFU03_04085 (BglA) [QQH56219.1]
  HFU03_00305 [QQH55511.1]
GH3
  HFU03_13145 (NagZ) [QQH57866.1]
  HFU03_08040 (BglX) [QQH56941.1]
GH4
  HFU03_12560 [QQH57759.1]
  HFU03_20790 (MelA) [QQH59256.1]
GH8
  HFU03_01045 (BcsZ) [QQH55646.1]
GH13
  HFU03_11320 (TreY) [QQH57527.1]
  HFU03_20110 (TreC) [QQH59128.1]
  HFU03_00815 [QQH55605.1]
  HFU03_09210 (AmyA) [QQH57140.1]
GH18
  HFU03_12720 (fragment) [QQH57791.1]
GH18+CBM5
  HFU03_19250 [QQH58977.1]
GH19
  HFU03_09720 (fragment) [QQH57230.1]
  HFU03_14065 [QQH58037.1]
GH19+CBM73
  HFU03_18135 [QQH58767.1]
GH23
  HFU03_10085 (EmtA) [QQH57296.1]
  HFU03_03765 (MltC) [QQH56157.1]
  HFU03_06050 (MltF) [QQH56575.1]
  HFU03_19430 (SltY) [QQH59012.1]
GH23+CBM50+CBM50
  HFU03_18000 (MltD) [QQH58746.1]
GH24
  HFU03_01105 (fragment) [QQH55657.1]
GH31
  HFU03_00430 (YicI) [QQH55532.1]
  HFU03_19130 [QQH58954.1]
  HFU03_22380 [QQH59545.1]
GH33
  HFU03_12935 [QQH57827.1]
GH37
  HFU03_01115 (TreF) [QQH55659.1]
  HFU03_10100 [QQH59766.1]
GH43
  HFU03_18580 [QQH58852.1]
GH73
  HFU03_13280 (FlgJ) [QQH57892.1]
  HFU03_00820 [QQH55606.1]
GH77
  HFU03_01550 (MalQ) [QQH55740.1]
GH102
  HFU03_04395 (MltA) [QQH56275.1]
GH103
  HFU03_05175 (MltB) [QQH56422.1]
GH104
  HFU03_03155 [QQH56043.1]
  HFU03_21225 [QQH59337.1]
  HFU03_16275 [QQH58434.1]
GH105
  HFU03_09465 [QQH57186.1]
GH108
  HFU03_19260 [QQH58979.1]
GH127
  HFU03_00785 [QQH55601.1]
GH186
  HFU03_13440 (MdoG) [QQH59791.1]
  HFU03_11000 [QQH57466.1]
GHnc
  HFU03_23245 [QQH59885.1]
  HFU03_00205 [QQH55492.1]
  HFU03_13195 (YceG) [QQH57876.1]
GT1
  HFU03_05465 (IroB) [QQH56472.1]
GT2
  HFU03_00635 [QQH55571.1]
  HFU03_07425 (ArnC) [QQH56828.1]
  HFU03_13435 (MdoH) [QQH57922.1]
  HFU03_08365 (WcaA) [QQH56998.1]
  HFU03_08385 (WcaE) [QQH57002.1]
  HFU03_08490 [QQH57022.1]
  HFU03_15420 [QQH58279.1]
  HFU03_01035 (BcsA) [QQH55644.1]
GT4
  HFU03_08410 (WcaI) [QQH57007.1]
  HFU03_15415 [QQH58278.1]
  HFU03_00600 [QQH55564.1]
  HFU03_00560 [QQH55557.1]
  HFU03_00575 (WaaB) [QQH55559.1]
  HFU03_08375 (WcaC) [QQH57000.1]
  HFU03_08485 [QQH57021.1]
  HFU03_08440 (WcaL) [QQH57013.1]
GT5
  HFU03_01450 (GlgA) [QQH55722.1]
GT8
  HFU03_00580 (WaaO) [QQH55560.1]
  HFU03_00585 (RfaJ) [QQH55561.1]
GT9
  HFU03_00615 (RfaF) [QQH55567.1]
  HFU03_00610 (RfaC) [QQH55566.1]
  HFU03_00555 (RfaQ) [QQH55556.1]
GT19
  HFU03_18155 (LpxB) [QQH58771.1]
GT20
  HFU03_09380 (OtsA) [QQH57170.1]
GT26
  HFU03_22810 (RffM) [QQH59614.1]
GT28
  HFU03_18690 (MurG) [QQH58874.1]
GT30
  HFU03_00550 (WaaA) [QQH55555.1]
GT35
  HFU03_01455 (GlgP) [QQH55723.1]
  HFU03_01545 (MalP) [QQH55739.1]
GT51
  HFU03_06235 (PbpC) [QQH56611.1]
  HFU03_18350 (MrcB) [QQH58809.1]
  HFU03_01650 (MrcA) [QQH55760.1]
  HFU03_02490 (MtgA) [QQH55918.1]
GT56
  HFU03_22820 [QQH59616.1]
GT73
  HFU03_00595 (WaaZ) [QQH55563.1]
GT83
  HFU03_07410 (ArnT) [QQH56825.1]
GT119
  HFU03_18695 (FtsW) [QQH58875.1]
  HFU03_15830 (MrdB) [QQH58348.1]
GT120
  HFU03_22815 (WzyE) [QQH59615.1]
GT121
  HFU03_00605 (RfaL) [QQH55565.1]
GTnc
  HFU03_21690 [QQH59418.1]
CE8
  HFU03_15085 [QQH58228.1]
CE9
  HFU03_15610 (NagA) [QQH58312.1]
CE11
  HFU03_18660 (LpxC) [QQH58868.1]
CBM34+GH13
  HFU03_17210 (MalZ) [QQH58611.1]
CBM48+GH13
  HFU03_01435 (GlgB) [QQH55719.1]
  HFU03_01440 (GlgX) [QQH55720.1]
  HFU03_11315 (TreZ) [QQH57526.1]
  HFU03_11325 (GlgX) [QQH57528.1]
CBM50
  HFU03_05360 (LysM) [QQH56452.1]
  HFU03_04150 [QQH56232.1]
  HFU03_04685 (NlpD) [QQH56331.1]
  HFU03_09570 (MepM) [QQH57206.1]

The entry described above is Salmonella enterica subsp. enterica serovar Uganda CVM 35009.